L-phenylalanine degradation in Corynebacterium suranareeae

Class: Amino-acid degradation. Proteins placed by automatic annotation (unreviewed entries).

Other members. Genes: fahA (N24_0109, A0A160PP63)
